Rsa1.0_07074.1_g00002.1 targets (part 1 of 2)
Raphanus sativus, PlantRegMap

Method: promoter motif matches that lie in conserved elements or pass the FunTFBS conservation filter

Targets with a functional binding site (FunTFBS) (452):
Rsa1.0_00001.1_g00014.1, Rsa1.0_00006.1_g00036.1, Rsa1.0_00008.1_g00023.1, Rsa1.0_00008.1_g00024.1, Rsa1.0_00009.1_g00021.1, Rsa1.0_00012.1_g00035.1, Rsa1.0_00013.1_g00031.1, Rsa1.0_00015.1_g00023.1, Rsa1.0_00015.1_g00058.1, Rsa1.0_00016.1_g00063.1, Rsa1.0_00016.1_g00073.1, Rsa1.0_00017.1_g00054.1, Rsa1.0_00017.1_g00068.1, Rsa1.0_00019.1_g00067.1, Rsa1.0_00020.1_g00012.1, Rsa1.0_00021.1_g00006.1, Rsa1.0_00021.1_g00023.1, Rsa1.0_00024.1_g00021.1, Rsa1.0_00024.1_g00022.1, Rsa1.0_00024.1_g00023.1, Rsa1.0_00026.1_g00011.1, Rsa1.0_00026.1_g00024.1, Rsa1.0_00031.1_g00005.1, Rsa1.0_00031.1_g00019.1, Rsa1.0_00032.1_g00006.1,
Rsa1.0_00033.1_g00034.1, Rsa1.0_00035.1_g00027.1, Rsa1.0_00036.1_g00001.1, Rsa1.0_00037.1_g00015.1, Rsa1.0_00043.1_g00004.1, Rsa1.0_00043.1_g00005.1, Rsa1.0_00046.1_g00006.1, Rsa1.0_00050.1_g00007.1, Rsa1.0_00050.1_g00011.1, Rsa1.0_00054.1_g00018.1, Rsa1.0_00055.1_g00012.1, Rsa1.0_00055.1_g00065.1, Rsa1.0_00056.1_g00009.1, Rsa1.0_00056.1_g00014.1, Rsa1.0_00056.1_g00069.1, Rsa1.0_00058.1_g00025.1, Rsa1.0_00063.1_g00024.1, Rsa1.0_00064.1_g00035.1, Rsa1.0_00065.1_g00033.1, Rsa1.0_00065.1_g00034.1, Rsa1.0_00066.1_g00035.1, Rsa1.0_00067.1_g00029.1, Rsa1.0_00067.1_g00052.1, Rsa1.0_00069.1_g00056.1, Rsa1.0_00070.1_g00021.1,
Rsa1.0_00071.1_g00015.1, Rsa1.0_00071.1_g00025.1, Rsa1.0_00073.1_g00020.1, Rsa1.0_00077.1_g00012.1, Rsa1.0_00082.1_g00015.1, Rsa1.0_00084.1_g00006.1, Rsa1.0_00087.1_g00019.1, Rsa1.0_00087.1_g00104.1, Rsa1.0_00088.1_g00016.1, Rsa1.0_00098.1_g00023.1, Rsa1.0_00101.1_g00036.1, Rsa1.0_00107.1_g00003.1, Rsa1.0_00107.1_g00004.1, Rsa1.0_00108.1_g00052.1, Rsa1.0_00108.1_g00078.1, Rsa1.0_00111.1_g00037.1, Rsa1.0_00112.1_g00006.1, Rsa1.0_00114.1_g00024.1, Rsa1.0_00117.1_g00013.1, Rsa1.0_00122.1_g00008.1, Rsa1.0_00127.1_g00020.1, Rsa1.0_00128.1_g00017.1, Rsa1.0_00131.1_g00025.1, Rsa1.0_00131.1_g00056.1, Rsa1.0_00131.1_g00057.1,
Rsa1.0_00139.1_g00012.1, Rsa1.0_00149.1_g00002.1, Rsa1.0_00152.1_g00043.1, Rsa1.0_00154.1_g00032.1, Rsa1.0_00157.1_g00008.1, Rsa1.0_00157.1_g00009.1, Rsa1.0_00157.1_g00016.1, Rsa1.0_00157.1_g00017.1, Rsa1.0_00160.1_g00026.1, Rsa1.0_00168.1_g00023.1, Rsa1.0_00175.1_g00010.1, Rsa1.0_00178.1_g00009.1, Rsa1.0_00178.1_g00011.1, Rsa1.0_00178.1_g00012.1, Rsa1.0_00179.1_g00011.1, Rsa1.0_00179.1_g00012.1, Rsa1.0_00183.1_g00018.1, Rsa1.0_00190.1_g00044.1, Rsa1.0_00190.1_g00045.1, Rsa1.0_00190.1_g00055.1, Rsa1.0_00192.1_g00041.1, Rsa1.0_00196.1_g00008.1, Rsa1.0_00196.1_g00009.1, Rsa1.0_00198.1_g00021.1, Rsa1.0_00198.1_g00038.1,
Rsa1.0_00198.1_g00039.1, Rsa1.0_00204.1_g00015.1, Rsa1.0_00204.1_g00016.1, Rsa1.0_00204.1_g00018.1, Rsa1.0_00208.1_g00008.1, Rsa1.0_00213.1_g00003.1, Rsa1.0_00222.1_g00025.1, Rsa1.0_00228.1_g00004.1, Rsa1.0_00230.1_g00012.1, Rsa1.0_00246.1_g00004.1, Rsa1.0_00250.1_g00025.1, Rsa1.0_00251.1_g00047.1, Rsa1.0_00253.1_g00026.1, Rsa1.0_00260.1_g00010.1, Rsa1.0_00265.1_g00021.1, Rsa1.0_00265.1_g00024.1, Rsa1.0_00271.1_g00021.1, Rsa1.0_00277.1_g00027.1, Rsa1.0_00279.1_g00011.1, Rsa1.0_00283.1_g00005.1, Rsa1.0_00288.1_g00020.1, Rsa1.0_00288.1_g00021.1, Rsa1.0_00294.1_g00019.1, Rsa1.0_00294.1_g00023.1, Rsa1.0_00294.1_g00024.1,
Rsa1.0_00308.1_g00010.1, Rsa1.0_00327.1_g00021.1, Rsa1.0_00327.1_g00022.1, Rsa1.0_00333.1_g00018.1, Rsa1.0_00336.1_g00023.1, Rsa1.0_00339.1_g00003.1, Rsa1.0_00339.1_g00006.1, Rsa1.0_00339.1_g00007.1, Rsa1.0_00341.1_g00011.1, Rsa1.0_00347.1_g00018.1, Rsa1.0_00351.1_g00025.1, Rsa1.0_00354.1_g00012.1, Rsa1.0_00359.1_g00003.1, Rsa1.0_00363.1_g00002.1, Rsa1.0_00375.1_g00007.1, Rsa1.0_00381.1_g00001.1, Rsa1.0_00382.1_g00016.1, Rsa1.0_00383.1_g00038.1, Rsa1.0_00394.1_g00018.1, Rsa1.0_00394.1_g00026.1, Rsa1.0_00397.1_g00013.1, Rsa1.0_00401.1_g00010.1, Rsa1.0_00401.1_g00011.1, Rsa1.0_00403.1_g00003.1, Rsa1.0_00405.1_g00005.1,
Rsa1.0_00416.1_g00021.1, Rsa1.0_00416.1_g00022.1, Rsa1.0_00419.1_g00021.1, Rsa1.0_00423.1_g00005.1, Rsa1.0_00424.1_g00012.1, Rsa1.0_00427.1_g00011.1, Rsa1.0_00459.1_g00010.1, Rsa1.0_00460.1_g00024.1, Rsa1.0_00466.1_g00006.1, Rsa1.0_00468.1_g00002.1, Rsa1.0_00472.1_g00015.1, Rsa1.0_00472.1_g00016.1, Rsa1.0_00476.1_g00007.1, Rsa1.0_00476.1_g00011.1, Rsa1.0_00489.1_g00009.1, Rsa1.0_00496.1_g00003.1, Rsa1.0_00497.1_g00012.1, Rsa1.0_00501.1_g00005.1, Rsa1.0_00503.1_g00018.1, Rsa1.0_00505.1_g00014.1, Rsa1.0_00514.1_g00001.1, Rsa1.0_00523.1_g00013.1, Rsa1.0_00528.1_g00019.1, Rsa1.0_00533.1_g00016.1, Rsa1.0_00552.1_g00022.1,
Rsa1.0_00552.1_g00023.1, Rsa1.0_00569.1_g00005.1, Rsa1.0_00572.1_g00011.1, Rsa1.0_00575.1_g00006.1, Rsa1.0_00577.1_g00013.1, Rsa1.0_00589.1_g00018.1, Rsa1.0_00604.1_g00010.1, Rsa1.0_00620.1_g00014.1, Rsa1.0_00627.1_g00004.1, Rsa1.0_00627.1_g00005.1, Rsa1.0_00642.1_g00017.1, Rsa1.0_00642.1_g00018.1, Rsa1.0_00651.1_g00008.1, Rsa1.0_00654.1_g00013.1, Rsa1.0_00670.1_g00007.1, Rsa1.0_00671.1_g00014.1, Rsa1.0_00682.1_g00005.1, Rsa1.0_00682.1_g00006.1, Rsa1.0_00689.1_g00009.1, Rsa1.0_00690.1_g00002.1, Rsa1.0_00705.1_g00003.1, Rsa1.0_00716.1_g00008.1, Rsa1.0_00737.1_g00005.1, Rsa1.0_00737.1_g00011.1, Rsa1.0_00741.1_g00005.1,
Rsa1.0_00745.1_g00006.1, Rsa1.0_00746.1_g00003.1, Rsa1.0_00749.1_g00001.1, Rsa1.0_00753.1_g00006.1, Rsa1.0_00775.1_g00016.1, Rsa1.0_00800.1_g00003.1, Rsa1.0_00800.1_g00004.1, Rsa1.0_00802.1_g00007.1, Rsa1.0_00802.1_g00010.1, Rsa1.0_00806.1_g00006.1, Rsa1.0_00817.1_g00014.1, Rsa1.0_00817.1_g00015.1, Rsa1.0_00825.1_g00004.1, Rsa1.0_00825.1_g00005.1, Rsa1.0_00846.1_g00003.1, Rsa1.0_00847.1_g00001.1, Rsa1.0_00877.1_g00004.1, Rsa1.0_00895.1_g00012.1, Rsa1.0_00896.1_g00003.1, Rsa1.0_00911.1_g00006.1, Rsa1.0_00915.1_g00022.1, Rsa1.0_00920.1_g00006.1, Rsa1.0_00923.1_g00009.1, Rsa1.0_00923.1_g00010.1, Rsa1.0_00944.1_g00001.1,
Rsa1.0_00948.1_g00007.1, Rsa1.0_00950.1_g00001.1, Rsa1.0_00955.1_g00007.1, Rsa1.0_00966.1_g00008.1, Rsa1.0_00999.1_g00001.1, Rsa1.0_00999.1_g00003.1, Rsa1.0_01023.1_g00001.1, Rsa1.0_01026.1_g00009.1, Rsa1.0_01029.1_g00003.1, Rsa1.0_01043.1_g00003.1, Rsa1.0_01043.1_g00004.1, Rsa1.0_01044.1_g00005.1, Rsa1.0_01068.1_g00009.1, Rsa1.0_01081.1_g00002.1, Rsa1.0_01081.1_g00024.1, Rsa1.0_01138.1_g00001.1, Rsa1.0_01140.1_g00003.1, Rsa1.0_01143.1_g00007.1, Rsa1.0_01148.1_g00008.1, Rsa1.0_01149.1_g00013.1, Rsa1.0_01213.1_g00005.1, Rsa1.0_01245.1_g00011.1, Rsa1.0_01250.1_g00008.1, Rsa1.0_01253.1_g00001.1, Rsa1.0_01308.1_g00008.1,
Rsa1.0_01308.1_g00009.1, Rsa1.0_01322.1_g00007.1, Rsa1.0_01331.1_g00003.1, Rsa1.0_01354.1_g00007.1, Rsa1.0_01357.1_g00009.1, Rsa1.0_01357.1_g00010.1, Rsa1.0_01360.1_g00011.1, Rsa1.0_01361.1_g00004.1, Rsa1.0_01403.1_g00010.1, Rsa1.0_01424.1_g00001.1, Rsa1.0_01452.1_g00006.1, Rsa1.0_01452.1_g00010.1, Rsa1.0_01466.1_g00009.1, Rsa1.0_01506.1_g00004.1, Rsa1.0_01506.1_g00005.1, Rsa1.0_01519.1_g00002.1, Rsa1.0_01536.1_g00006.1, Rsa1.0_01536.1_g00013.1, Rsa1.0_01553.1_g00012.1, Rsa1.0_01575.1_g00006.1, Rsa1.0_01587.1_g00002.1, Rsa1.0_01591.1_g00011.1, Rsa1.0_01591.1_g00012.1, Rsa1.0_01600.1_g00003.1, Rsa1.0_01612.1_g00004.1,
Rsa1.0_01639.1_g00004.1, Rsa1.0_01651.1_g00001.1, Rsa1.0_01656.1_g00003.1, Rsa1.0_01675.1_g00003.1, Rsa1.0_01677.1_g00002.1, Rsa1.0_01704.1_g00004.1, Rsa1.0_01707.1_g00002.1, Rsa1.0_01722.1_g00006.1, Rsa1.0_01730.1_g00006.1, Rsa1.0_01749.1_g00002.1, Rsa1.0_01749.1_g00003.1, Rsa1.0_01749.1_g00006.1, Rsa1.0_01763.1_g00007.1, Rsa1.0_01853.1_g00003.1, Rsa1.0_01895.1_g00006.1, Rsa1.0_01896.1_g00001.1, Rsa1.0_01917.1_g00001.1, Rsa1.0_01931.1_g00004.1, Rsa1.0_01943.1_g00003.1, Rsa1.0_01958.1_g00012.1, Rsa1.0_01958.1_g00019.1, Rsa1.0_01968.1_g00001.1, Rsa1.0_01975.1_g00011.1, Rsa1.0_01991.1_g00003.1, Rsa1.0_01997.1_g00013.1,
Rsa1.0_02008.1_g00007.1, Rsa1.0_02016.1_g00002.1, Rsa1.0_02043.1_g00006.1, Rsa1.0_02076.1_g00002.1, Rsa1.0_02085.1_g00001.1, Rsa1.0_02105.1_g00006.1, Rsa1.0_02144.1_g00004.1, Rsa1.0_02209.1_g00005.1, Rsa1.0_02213.1_g00005.1, Rsa1.0_02244.1_g00004.1, Rsa1.0_02253.1_g00001.1, Rsa1.0_02267.1_g00004.1, Rsa1.0_02278.1_g00001.1, Rsa1.0_02302.1_g00002.1, Rsa1.0_02333.1_g00001.1, Rsa1.0_02365.1_g00002.1, Rsa1.0_02365.1_g00006.1, Rsa1.0_02369.1_g00003.1, Rsa1.0_02407.1_g00004.1, Rsa1.0_02426.1_g00002.1, Rsa1.0_02428.1_g00002.1, Rsa1.0_02431.1_g00002.1, Rsa1.0_02453.1_g00003.1, Rsa1.0_02499.1_g00008.1, Rsa1.0_02499.1_g00009.1,
Rsa1.0_02505.1_g00010.1, Rsa1.0_02527.1_g00002.1, Rsa1.0_02544.1_g00001.1, Rsa1.0_02544.1_g00008.1, Rsa1.0_02601.1_g00001.1, Rsa1.0_02625.1_g00001.1, Rsa1.0_02625.1_g00002.1, Rsa1.0_02672.1_g00005.1, Rsa1.0_02700.1_g00001.1, Rsa1.0_02719.1_g00001.1, Rsa1.0_02719.1_g00004.1, Rsa1.0_02768.1_g00001.1, Rsa1.0_02772.1_g00001.1, Rsa1.0_02791.1_g00002.1, Rsa1.0_02868.1_g00002.1, Rsa1.0_02872.1_g00004.1, Rsa1.0_02912.1_g00002.1, Rsa1.0_02916.1_g00003.1, Rsa1.0_02922.1_g00006.1, Rsa1.0_02923.1_g00005.1, Rsa1.0_02923.1_g00006.1, Rsa1.0_02931.1_g00004.1, Rsa1.0_02937.1_g00007.1, Rsa1.0_02939.1_g00005.1, Rsa1.0_02943.1_g00002.1,
Rsa1.0_03019.1_g00004.1, Rsa1.0_03024.1_g00002.1, Rsa1.0_03105.1_g00002.1, Rsa1.0_03113.1_g00003.1, Rsa1.0_03132.1_g00004.1, Rsa1.0_03165.1_g00004.1, Rsa1.0_03181.1_g00001.1, Rsa1.0_03188.1_g00003.1, Rsa1.0_03234.1_g00003.1, Rsa1.0_03234.1_g00004.1, Rsa1.0_03244.1_g00003.1, Rsa1.0_03277.1_g00001.1, Rsa1.0_03292.1_g00002.1, Rsa1.0_03307.1_g00004.1, Rsa1.0_03307.1_g00005.1, Rsa1.0_03315.1_g00004.1, Rsa1.0_03354.1_g00003.1, Rsa1.0_03354.1_g00004.1, Rsa1.0_03381.1_g00004.1, Rsa1.0_03381.1_g00005.1, Rsa1.0_03434.1_g00005.1, Rsa1.0_03434.1_g00006.1, Rsa1.0_03438.1_g00005.1, Rsa1.0_03460.1_g00001.1, Rsa1.0_03465.1_g00002.1,
Rsa1.0_03494.1_g00001.1, Rsa1.0_03499.1_g00001.1, Rsa1.0_03502.1_g00003.1, Rsa1.0_03524.1_g00005.1, Rsa1.0_03592.1_g00002.1, Rsa1.0_03634.1_g00009.1, Rsa1.0_03664.1_g00003.1, Rsa1.0_03664.1_g00004.1, Rsa1.0_03668.1_g00002.1, Rsa1.0_03668.1_g00005.1, Rsa1.0_03701.1_g00001.1, Rsa1.0_03741.1_g00003.1, Rsa1.0_03774.1_g00004.1, Rsa1.0_03774.1_g00005.1, Rsa1.0_03794.1_g00002.1, Rsa1.0_03830.1_g00001.1, Rsa1.0_03842.1_g00003.1, Rsa1.0_03854.1_g00001.1, Rsa1.0_03862.1_g00006.1, Rsa1.0_03885.1_g00005.1, Rsa1.0_04007.1_g00002.1, Rsa1.0_04017.1_g00001.1, Rsa1.0_04017.1_g00002.1, Rsa1.0_04079.1_g00001.1, Rsa1.0_04107.1_g00002.1,
Rsa1.0_04109.1_g00002.1, Rsa1.0_04140.1_g00003.1, Rsa1.0_04159.1_g00002.1, Rsa1.0_04196.1_g00007.1, Rsa1.0_04238.1_g00001.1, Rsa1.0_04248.1_g00004.1, Rsa1.0_04279.1_g00001.1, Rsa1.0_04293.1_g00002.1, Rsa1.0_04451.1_g00001.1, Rsa1.0_04452.1_g00002.1, Rsa1.0_04459.1_g00001.1, Rsa1.0_04526.1_g00003.1, Rsa1.0_04532.1_g00001.1, Rsa1.0_04560.1_g00002.1, Rsa1.0_04576.1_g00003.1, Rsa1.0_04599.1_g00003.1, Rsa1.0_04652.1_g00004.1, Rsa1.0_04662.1_g00004.1, Rsa1.0_04714.1_g00004.1, Rsa1.0_04851.1_g00001.1, Rsa1.0_04968.1_g00002.1, Rsa1.0_04991.1_g00001.1, Rsa1.0_05087.1_g00001.1, Rsa1.0_05102.1_g00002.1, Rsa1.0_05106.1_g00002.1,
Rsa1.0_05230.1_g00003.1, Rsa1.0_05233.1_g00002.1, Rsa1.0_05274.1_g00004.1, Rsa1.0_05302.1_g00002.1, Rsa1.0_05354.1_g00005.1, Rsa1.0_05410.1_g00003.1, Rsa1.0_05418.1_g00001.1, Rsa1.0_05501.1_g00002.1, Rsa1.0_05517.1_g00002.1, Rsa1.0_05605.1_g00004.1, Rsa1.0_05608.1_g00001.1, Rsa1.0_05611.1_g00001.1, Rsa1.0_05676.1_g00002.1, Rsa1.0_05700.1_g00001.1, Rsa1.0_05748.1_g00001.1, Rsa1.0_05823.1_g00003.1, Rsa1.0_05823.1_g00004.1, Rsa1.0_05974.1_g00002.1, Rsa1.0_05985.1_g00002.1, Rsa1.0_06047.1_g00004.1, Rsa1.0_06071.1_g00001.1, Rsa1.0_06071.1_g00002.1, Rsa1.0_06271.1_g00001.1, Rsa1.0_06578.1_g00001.1, Rsa1.0_06651.1_g00002.1,
Rsa1.0_07002.1_g00002.1, Rsa1.0_07996.1_g00002.1

Targets with a motif in a conserved element (1262):
Rsa1.0_00001.1_g00011.1, Rsa1.0_00002.1_g00069.1, Rsa1.0_00002.1_g00100.1, Rsa1.0_00005.1_g00014.1, Rsa1.0_00005.1_g00015.1, Rsa1.0_00005.1_g00022.1, Rsa1.0_00005.1_g00023.1, Rsa1.0_00006.1_g00043.1, Rsa1.0_00006.1_g00044.1, Rsa1.0_00006.1_g00054.1, Rsa1.0_00006.1_g00062.1, Rsa1.0_00007.1_g00010.1, Rsa1.0_00008.1_g00028.1, Rsa1.0_00008.1_g00033.1, Rsa1.0_00008.1_g00042.1, Rsa1.0_00008.1_g00043.1, Rsa1.0_00009.1_g00015.1, Rsa1.0_00009.1_g00016.1, Rsa1.0_00009.1_g00046.1, Rsa1.0_00009.1_g00053.1, Rsa1.0_00010.1_g00004.1, Rsa1.0_00010.1_g00008.1, Rsa1.0_00011.1_g00033.1, Rsa1.0_00014.1_g00022.1, Rsa1.0_00014.1_g00023.1,
Rsa1.0_00015.1_g00021.1, Rsa1.0_00015.1_g00022.1, Rsa1.0_00015.1_g00041.1, Rsa1.0_00016.1_g00025.1, Rsa1.0_00016.1_g00039.1, Rsa1.0_00016.1_g00056.1, Rsa1.0_00016.1_g00065.1, Rsa1.0_00016.1_g00066.1, Rsa1.0_00016.1_g00077.1, Rsa1.0_00016.1_g00089.1, Rsa1.0_00016.1_g00097.1, Rsa1.0_00016.1_g00110.1, Rsa1.0_00017.1_g00019.1, Rsa1.0_00017.1_g00021.1, Rsa1.0_00017.1_g00036.1, Rsa1.0_00017.1_g00116.1, Rsa1.0_00017.1_g00136.1, Rsa1.0_00018.1_g00034.1, Rsa1.0_00018.1_g00061.1, Rsa1.0_00018.1_g00069.1, Rsa1.0_00019.1_g00009.1, Rsa1.0_00019.1_g00014.1, Rsa1.0_00019.1_g00027.1, Rsa1.0_00019.1_g00056.1, Rsa1.0_00019.1_g00070.1,
Rsa1.0_00019.1_g00076.1, Rsa1.0_00020.1_g00010.1, Rsa1.0_00020.1_g00032.1, Rsa1.0_00020.1_g00048.1, Rsa1.0_00024.1_g00019.1, Rsa1.0_00024.1_g00028.1, Rsa1.0_00025.1_g00004.1, Rsa1.0_00025.1_g00009.1, Rsa1.0_00025.1_g00024.1, Rsa1.0_00025.1_g00030.1, Rsa1.0_00025.1_g00048.1, Rsa1.0_00026.1_g00014.1, Rsa1.0_00027.1_g00024.1, Rsa1.0_00027.1_g00029.1, Rsa1.0_00027.1_g00057.1, Rsa1.0_00027.1_g00058.1, Rsa1.0_00028.1_g00019.1, Rsa1.0_00029.1_g00007.1, Rsa1.0_00029.1_g00035.1, Rsa1.0_00030.1_g00014.1, Rsa1.0_00030.1_g00031.1, Rsa1.0_00030.1_g00034.1, Rsa1.0_00030.1_g00043.1, Rsa1.0_00030.1_g00050.1, Rsa1.0_00031.1_g00021.1,
Rsa1.0_00031.1_g00022.1, Rsa1.0_00031.1_g00036.1, Rsa1.0_00031.1_g00041.1, Rsa1.0_00033.1_g00004.1, Rsa1.0_00033.1_g00008.1, Rsa1.0_00033.1_g00038.1, Rsa1.0_00033.1_g00056.1, Rsa1.0_00034.1_g00011.1, Rsa1.0_00034.1_g00014.1, Rsa1.0_00035.1_g00002.1, Rsa1.0_00035.1_g00015.1, Rsa1.0_00035.1_g00016.1, Rsa1.0_00035.1_g00031.1, Rsa1.0_00036.1_g00037.1, Rsa1.0_00037.1_g00004.1, Rsa1.0_00037.1_g00011.1, Rsa1.0_00037.1_g00019.1, Rsa1.0_00038.1_g00024.1, Rsa1.0_00038.1_g00025.1, Rsa1.0_00038.1_g00034.1, Rsa1.0_00040.1_g00019.1, Rsa1.0_00040.1_g00020.1, Rsa1.0_00043.1_g00022.1, Rsa1.0_00043.1_g00034.1, Rsa1.0_00044.1_g00018.1,
Rsa1.0_00044.1_g00060.1, Rsa1.0_00045.1_g00021.1, Rsa1.0_00047.1_g00018.1, Rsa1.0_00047.1_g00023.1, Rsa1.0_00047.1_g00024.1, Rsa1.0_00047.1_g00027.1, Rsa1.0_00047.1_g00032.1, Rsa1.0_00047.1_g00035.1, Rsa1.0_00051.1_g00034.1, Rsa1.0_00052.1_g00003.1, Rsa1.0_00052.1_g00017.1, Rsa1.0_00053.1_g00017.1, Rsa1.0_00054.1_g00005.1, Rsa1.0_00055.1_g00006.1, Rsa1.0_00055.1_g00007.1, Rsa1.0_00055.1_g00011.1, Rsa1.0_00055.1_g00023.1, Rsa1.0_00055.1_g00031.1, Rsa1.0_00055.1_g00067.1, Rsa1.0_00056.1_g00066.1, Rsa1.0_00058.1_g00019.1, Rsa1.0_00058.1_g00023.1, Rsa1.0_00058.1_g00028.1, Rsa1.0_00062.1_g00041.1, Rsa1.0_00064.1_g00019.1,
Rsa1.0_00064.1_g00052.1, Rsa1.0_00065.1_g00011.1, Rsa1.0_00065.1_g00028.1, Rsa1.0_00065.1_g00073.1, Rsa1.0_00067.1_g00017.1, Rsa1.0_00067.1_g00028.1, Rsa1.0_00067.1_g00069.1, Rsa1.0_00069.1_g00002.1, Rsa1.0_00069.1_g00028.1, Rsa1.0_00069.1_g00040.1, Rsa1.0_00069.1_g00041.1, Rsa1.0_00071.1_g00021.1, Rsa1.0_00071.1_g00028.1, Rsa1.0_00073.1_g00010.1, Rsa1.0_00073.1_g00011.1, Rsa1.0_00073.1_g00014.1, Rsa1.0_00073.1_g00027.1, Rsa1.0_00075.1_g00022.1, Rsa1.0_00078.1_g00008.1, Rsa1.0_00078.1_g00014.1, Rsa1.0_00078.1_g00034.1, Rsa1.0_00078.1_g00035.1, Rsa1.0_00079.1_g00018.1, Rsa1.0_00080.1_g00001.1, Rsa1.0_00080.1_g00009.1,
Rsa1.0_00080.1_g00010.1, Rsa1.0_00080.1_g00023.1, Rsa1.0_00081.1_g00026.1, Rsa1.0_00082.1_g00001.1, Rsa1.0_00083.1_g00024.1, Rsa1.0_00085.1_g00009.1, Rsa1.0_00087.1_g00026.1, Rsa1.0_00087.1_g00027.1, Rsa1.0_00087.1_g00060.1, Rsa1.0_00087.1_g00069.1, Rsa1.0_00087.1_g00077.1, Rsa1.0_00087.1_g00089.1, Rsa1.0_00087.1_g00093.1, Rsa1.0_00087.1_g00112.1, Rsa1.0_00088.1_g00003.1, Rsa1.0_00088.1_g00004.1, Rsa1.0_00088.1_g00026.1, Rsa1.0_00088.1_g00030.1, Rsa1.0_00089.1_g00004.1, Rsa1.0_00089.1_g00032.1, Rsa1.0_00092.1_g00008.1, Rsa1.0_00092.1_g00025.1, Rsa1.0_00092.1_g00026.1, Rsa1.0_00092.1_g00034.1, Rsa1.0_00092.1_g00035.1,
Rsa1.0_00093.1_g00024.1, Rsa1.0_00093.1_g00033.1, Rsa1.0_00093.1_g00035.1, Rsa1.0_00093.1_g00041.1, Rsa1.0_00095.1_g00008.1, Rsa1.0_00095.1_g00014.1, Rsa1.0_00096.1_g00014.1, Rsa1.0_00096.1_g00028.1, Rsa1.0_00096.1_g00034.1, Rsa1.0_00096.1_g00035.1, Rsa1.0_00097.1_g00013.1, Rsa1.0_00097.1_g00021.1, Rsa1.0_00098.1_g00038.1, Rsa1.0_00100.1_g00017.1, Rsa1.0_00100.1_g00033.1, Rsa1.0_00100.1_g00034.1, Rsa1.0_00100.1_g00036.1, Rsa1.0_00100.1_g00037.1, Rsa1.0_00104.1_g00036.1, Rsa1.0_00104.1_g00043.1, Rsa1.0_00104.1_g00044.1, Rsa1.0_00105.1_g00007.1, Rsa1.0_00107.1_g00052.1, Rsa1.0_00107.1_g00054.1, Rsa1.0_00107.1_g00059.1,
Rsa1.0_00107.1_g00060.1, Rsa1.0_00108.1_g00077.1, Rsa1.0_00110.1_g00024.1, Rsa1.0_00112.1_g00032.1, Rsa1.0_00115.1_g00010.1, Rsa1.0_00115.1_g00021.1, Rsa1.0_00115.1_g00022.1, Rsa1.0_00116.1_g00003.1, Rsa1.0_00116.1_g00020.1, Rsa1.0_00116.1_g00026.1, Rsa1.0_00116.1_g00031.1, Rsa1.0_00116.1_g00036.1, Rsa1.0_00116.1_g00037.1, Rsa1.0_00119.1_g00004.1, Rsa1.0_00119.1_g00023.1, Rsa1.0_00119.1_g00055.1, Rsa1.0_00121.1_g00019.1, Rsa1.0_00121.1_g00022.1, Rsa1.0_00121.1_g00023.1, Rsa1.0_00121.1_g00027.1, Rsa1.0_00122.1_g00010.1, Rsa1.0_00122.1_g00011.1, Rsa1.0_00122.1_g00029.1, Rsa1.0_00123.1_g00017.1, Rsa1.0_00123.1_g00056.1,
Rsa1.0_00123.1_g00057.1, Rsa1.0_00123.1_g00063.1, Rsa1.0_00123.1_g00066.1, Rsa1.0_00124.1_g00003.1, Rsa1.0_00124.1_g00008.1, Rsa1.0_00127.1_g00012.1, Rsa1.0_00127.1_g00032.1, Rsa1.0_00127.1_g00033.1, Rsa1.0_00128.1_g00010.1, Rsa1.0_00128.1_g00011.1, Rsa1.0_00128.1_g00027.1, Rsa1.0_00129.1_g00016.1, Rsa1.0_00130.1_g00003.1, Rsa1.0_00131.1_g00051.1, Rsa1.0_00133.1_g00013.1, Rsa1.0_00134.1_g00001.1, Rsa1.0_00134.1_g00019.1, Rsa1.0_00134.1_g00020.1, Rsa1.0_00134.1_g00038.1, Rsa1.0_00135.1_g00022.1, Rsa1.0_00136.1_g00018.1, Rsa1.0_00137.1_g00017.1, Rsa1.0_00142.1_g00021.1, Rsa1.0_00144.1_g00002.1, Rsa1.0_00144.1_g00026.1,
Rsa1.0_00145.1_g00007.1, Rsa1.0_00150.1_g00024.1, Rsa1.0_00151.1_g00011.1, Rsa1.0_00152.1_g00021.1, Rsa1.0_00152.1_g00026.1, Rsa1.0_00153.1_g00010.1, Rsa1.0_00154.1_g00017.1, Rsa1.0_00156.1_g00008.1, Rsa1.0_00156.1_g00028.1, Rsa1.0_00158.1_g00002.1, Rsa1.0_00161.1_g00022.1, Rsa1.0_00165.1_g00006.1, Rsa1.0_00165.1_g00007.1, Rsa1.0_00165.1_g00011.1, Rsa1.0_00166.1_g00008.1, Rsa1.0_00167.1_g00016.1, Rsa1.0_00171.1_g00016.1, Rsa1.0_00171.1_g00018.1, Rsa1.0_00172.1_g00011.1, Rsa1.0_00174.1_g00010.1, Rsa1.0_00176.1_g00025.1, Rsa1.0_00178.1_g00003.1, Rsa1.0_00178.1_g00007.1, Rsa1.0_00178.1_g00008.1, Rsa1.0_00179.1_g00026.1,
Rsa1.0_00179.1_g00039.1, Rsa1.0_00179.1_g00062.1, Rsa1.0_00181.1_g00008.1, Rsa1.0_00181.1_g00010.1, Rsa1.0_00188.1_g00007.1, Rsa1.0_00190.1_g00003.1, Rsa1.0_00190.1_g00017.1, Rsa1.0_00190.1_g00052.1, Rsa1.0_00191.1_g00006.1, Rsa1.0_00191.1_g00030.1, Rsa1.0_00192.1_g00004.1, Rsa1.0_00193.1_g00006.1, Rsa1.0_00194.1_g00003.1, Rsa1.0_00194.1_g00008.1, Rsa1.0_00195.1_g00011.1, Rsa1.0_00196.1_g00020.1, Rsa1.0_00197.1_g00007.1, Rsa1.0_00198.1_g00009.1, Rsa1.0_00198.1_g00012.1, Rsa1.0_00198.1_g00027.1, Rsa1.0_00198.1_g00028.1, Rsa1.0_00201.1_g00009.1, Rsa1.0_00201.1_g00015.1, Rsa1.0_00201.1_g00036.1, Rsa1.0_00203.1_g00021.1,
Rsa1.0_00204.1_g00013.1, Rsa1.0_00205.1_g00033.1, Rsa1.0_00207.1_g00010.1, Rsa1.0_00210.1_g00006.1, Rsa1.0_00211.1_g00028.1, Rsa1.0_00214.1_g00008.1, Rsa1.0_00215.1_g00009.1, Rsa1.0_00217.1_g00011.1, Rsa1.0_00218.1_g00025.1, Rsa1.0_00218.1_g00033.1, Rsa1.0_00218.1_g00034.1, Rsa1.0_00221.1_g00009.1, Rsa1.0_00223.1_g00015.1, Rsa1.0_00226.1_g00009.1, Rsa1.0_00228.1_g00007.1, Rsa1.0_00230.1_g00001.1, Rsa1.0_00230.1_g00016.1, Rsa1.0_00230.1_g00017.1, Rsa1.0_00231.1_g00007.1, Rsa1.0_00231.1_g00015.1, Rsa1.0_00235.1_g00020.1, Rsa1.0_00237.1_g00001.1, Rsa1.0_00237.1_g00002.1, Rsa1.0_00237.1_g00040.1, Rsa1.0_00245.1_g00017.1,
Rsa1.0_00246.1_g00020.1, Rsa1.0_00247.1_g00013.1, Rsa1.0_00247.1_g00018.1, Rsa1.0_00250.1_g00015.1, Rsa1.0_00251.1_g00009.1, Rsa1.0_00253.1_g00021.1, Rsa1.0_00253.1_g00022.1, Rsa1.0_00254.1_g00003.1, Rsa1.0_00258.1_g00007.1, Rsa1.0_00269.1_g00009.1, Rsa1.0_00269.1_g00044.1, Rsa1.0_00272.1_g00017.1, Rsa1.0_00273.1_g00007.1, Rsa1.0_00273.1_g00009.1, Rsa1.0_00273.1_g00036.1, Rsa1.0_00277.1_g00010.1, Rsa1.0_00278.1_g00029.1, Rsa1.0_00278.1_g00030.1, Rsa1.0_00280.1_g00005.1, Rsa1.0_00280.1_g00027.1, Rsa1.0_00282.1_g00019.1, Rsa1.0_00283.1_g00008.1, Rsa1.0_00284.1_g00004.1, Rsa1.0_00284.1_g00015.1, Rsa1.0_00284.1_g00027.1,
Rsa1.0_00285.1_g00006.1, Rsa1.0_00290.1_g00010.1, Rsa1.0_00291.1_g00013.1, Rsa1.0_00294.1_g00008.1, Rsa1.0_00294.1_g00017.1, Rsa1.0_00301.1_g00026.1, Rsa1.0_00301.1_g00045.1, Rsa1.0_00301.1_g00056.1, Rsa1.0_00303.1_g00001.1, Rsa1.0_00303.1_g00006.1, Rsa1.0_00303.1_g00007.1, Rsa1.0_00305.1_g00004.1, Rsa1.0_00305.1_g00005.1, Rsa1.0_00306.1_g00013.1, Rsa1.0_00310.1_g00002.1, Rsa1.0_00312.1_g00008.1, Rsa1.0_00313.1_g00003.1, Rsa1.0_00319.1_g00003.1, Rsa1.0_00320.1_g00006.1, Rsa1.0_00320.1_g00017.1, Rsa1.0_00321.1_g00003.1, Rsa1.0_00321.1_g00013.1, Rsa1.0_00321.1_g00014.1, Rsa1.0_00321.1_g00019.1, Rsa1.0_00323.1_g00014.1,
Rsa1.0_00324.1_g00021.1, Rsa1.0_00328.1_g00007.1, Rsa1.0_00329.1_g00007.1, Rsa1.0_00329.1_g00037.1, Rsa1.0_00332.1_g00009.1, Rsa1.0_00335.1_g00002.1, Rsa1.0_00335.1_g00023.1, Rsa1.0_00336.1_g00018.1, Rsa1.0_00336.1_g00049.1, Rsa1.0_00339.1_g00004.1, Rsa1.0_00343.1_g00012.1, Rsa1.0_00344.1_g00019.1, Rsa1.0_00345.1_g00003.1, Rsa1.0_00348.1_g00001.1, Rsa1.0_00350.1_g00006.1, Rsa1.0_00350.1_g00014.1, Rsa1.0_00354.1_g00006.1, Rsa1.0_00354.1_g00011.1, Rsa1.0_00354.1_g00027.1, Rsa1.0_00357.1_g00011.1, Rsa1.0_00358.1_g00015.1, Rsa1.0_00359.1_g00016.1, Rsa1.0_00360.1_g00016.1, Rsa1.0_00363.1_g00007.1, Rsa1.0_00363.1_g00011.1,
Rsa1.0_00363.1_g00019.1, Rsa1.0_00374.1_g00022.1, Rsa1.0_00375.1_g00015.1, Rsa1.0_00376.1_g00017.1, Rsa1.0_00379.1_g00018.1, Rsa1.0_00380.1_g00002.1, Rsa1.0_00382.1_g00030.1, Rsa1.0_00383.1_g00013.1, Rsa1.0_00383.1_g00019.1, Rsa1.0_00384.1_g00018.1, Rsa1.0_00385.1_g00004.1, Rsa1.0_00386.1_g00022.1, Rsa1.0_00387.1_g00004.1, Rsa1.0_00387.1_g00019.1, Rsa1.0_00389.1_g00006.1, Rsa1.0_00389.1_g00018.1, Rsa1.0_00394.1_g00025.1, Rsa1.0_00396.1_g00007.1, Rsa1.0_00397.1_g00008.1, Rsa1.0_00401.1_g00003.1, Rsa1.0_00401.1_g00014.1, Rsa1.0_00402.1_g00004.1, Rsa1.0_00409.1_g00019.1, Rsa1.0_00413.1_g00013.1, Rsa1.0_00414.1_g00025.1
